L-phenylalanine degradation in Coniochaeta pulveracea

Class: Amino-acid degradation. Proteins placed by automatic annotation (unreviewed entries).

Sub-pathway: acetoacetate and fumarate from L-phenylalanine
Step 6 of 6: fumarylacetoacetase (EC 3.7.1.2). Genes: DL546_000571 (A0A420XVV1)
  4-fumarylacetoacetate + H2O = acetoacetate + fumarate + H(+) [RHEA:10244]

Not placed at a step:
Other members. Genes: DL546_006434 (A0A420YA16), DL546_000964 (A0A420YA99), DL546_007173 (A0A420YLV7)
